FMN biosynthesis in Laodelphax striatellus

Class: Cofactor biosynthesis. Proteins placed by automatic annotation (unreviewed entries).

Sub-pathway: FMN from riboflavin (ATP route)
Step 1 of 1: riboflavin kinase (EC 2.7.1.26). Genes: LSTR_LSTR008695 (A0A482WI92)
  riboflavin + ATP = FMN + ADP + H(+) [RHEA:14357]
